Pathway: Streptomycin biosynthesis - Kaustia mangrovi
KEGG pathway kmn00521
Organism: Kaustia mangrovi (Prokaryotes > Bacteria > Alphaproteobacteria > Kaustia)
The steps and any description are KEGG's general ones. This genome's genes are matched to them by orthology.
Class: Metabolism > Biosynthesis of other secondary metabolites

dTDP-L-Rha biosynthesis, Glc-1P => dTDP-L-Rha (module M00793, complete in this genome)
1) D-Glucose 1-phosphate => dTDP-glucose. dTTP + D-Glucose 1-phosphate <=> Diphosphate + dTDP-glucose (R02328, EC 2.7.7.24). Catalysed by glucose-1-phosphate thymidylyltransferase: rfbA (HW532_01470), rfbA (HW532_10775).
2) dTDP-glucose => dTDP-4-oxo-6-deoxy-D-glucose. dTDP-glucose <=> dTDP-4-oxo-6-deoxy-D-glucose + H2O (R06513, EC 4.2.1.46). Catalysed by dTDP-glucose 4,6-dehydratase: rfbB (HW532_01500), rfbB (HW532_10785).
3) dTDP-4-oxo-6-deoxy-D-glucose <=> dTDP-4-dehydro-beta-L-rhamnose (R06514, EC 5.1.3.13). Catalysed by dTDP-4-dehydrorhamnose 3,5-epimerase: rfbC (HW532_01495), rfbC (HW532_10795).
4) dTDP-4-dehydro-beta-L-rhamnose => dTDP-L-rhamnose. dTDP-L-rhamnose + NADP+ <=> dTDP-4-dehydro-beta-L-rhamnose + NADPH + H+ (R02777, EC 1.1.1.133). Catalysed by dTDP-4-dehydrorhamnose reductase: rfbD (HW532_01465), rfbD (HW532_10780).

Further reactions
D-Glucose 1-phosphate <=> D-Glucose 6-phosphate (R08639, EC 5.4.2.2). Catalysed by phosphomannomutase / phosphoglucomutase: HW532_03855.
1D-myo-Inositol 3-phosphate => myo-Inositol. 1D-myo-Inositol 3-phosphate + H2O <=> myo-Inositol + Orthophosphate (R01187, EC 3.1.3.25). Catalysed by myo-inositol-1(or 4)-monophosphatase: HW532_05180, HW532_15250.

Modules complete in this genome
dTDP-L-Rha biosynthesis, Glc-1P => dTDP-L-Rha (M00793)
